# Efferocytosis - Chlorocebus sabaeus (green monkey)
KEGG pathway csab04148
Organism: Chlorocebus sabaeus (green monkey) (Eukaryotes > Animals > Mammals > Primates)
Derived from the reference map by orthology, which does not show that the pathway is active here.
Class: Cellular Processes > Transport and catabolism

## Interactions and regulation (reference wiring, genes placed by orthology)
- Key: -> activation, -| inhibition, => induced expression, =| repressed expression, --- binding, -+- dissociation, ..> indirect effect, -/- lost interaction, ... state change.
- CASP3 -> XKR9 group (XKR9, XKR6, XKR4, XKR7)
- CASP3 -| ATP8A1 group (ATP8A1, ATP8A2, ATP11A, ATP11B, ATP11C)
- XKR9 group --- BSG
- XKR9 group ... Phosphatidylserine
- Phosphatidylserine --- GAS6; PROS1; ADGRB1; TIMD4/HAVCR1/HAVCR2; AGER; STAB1/STAB2
- GAS6 --- MERTK; AXL; TYRO3
- MERTK -> MAPK1/MAPK3 (indirect effect)
- MAPK1/MAPK3 => PTGS2; ATP2A1/ATP2A2/ATP2A3 (indirect effect)
- PTGS2 -> Prostaglandin E2 (indirect effect)
- Prostaglandin E2 -> PTGER2/PTGER4
- PTGER2/PTGER4 -> CREB1 (indirect effect)
- CREB1 => TGFB1
- ATP2A1/ATP2A2/ATP2A3 -| CAMK2G group (CAMK2G, CAMK2B, CAMK2D, CAMK2A) (indirect effect)
- CAMK2G group phosphorylates MAPK13 group (MAPK13, MAPK14, MAPK11, MAPK12)
- MAPK13 group phosphorylates MAPKAPK2
- MAPKAPK2 ... ALOX5 (phosphorylation)
- AXL --- ELMO1
- ELMO1 --- DOCK1
- DOCK1 -> RAC1
- RAC1 -> ABCA1
- TYRO3 --- ELMO1
- PROS1 --- MERTK; TYRO3
- ADGRB1 --- ELMO1
- TIMD4/HAVCR1/HAVCR2 -> RAC1
- AGER --- RAC1
- STAB1/STAB2 --- GULP1
- GULP1 -> RAC1
- ATP8A1 group --- TMEM30B/CDC50A/103228458 [TMEM30]
- ATP8A1 group ... Phosphatidylserine
- ATP --- P2RY2/P2RY6/P2RY12
- UTP --- P2RY2/P2RY6/P2RY12
- Sphingosine 1-phosphate --- S1PR1
- S1PR1 -> NFATC2 group (NFATC2, NFATC1, NFATC3, NFATC4)
- NFATC2 group => HIF1A/ARNT
- HIF1A/ARNT => EPO
- EPO --- EPOR
- EPOR -> JAK2
- JAK2 phosphorylates MAPK1/MAPK3
- MAPK1/MAPK3 -> CEBPB
- CEBPB => PPARG
- PPARG --- RXRA
- PPARG => MERTK; GAS6; CD36
- CX3CL1 --- CX3CR1
- CX3CR1 => MERTK (indirect effect)
- THBS1 --- CD36
- CD36 -> MAP2K1/MAP2K2 (indirect effect)
- MAP2K1/MAP2K2 phosphorylates MAPK1/MAPK3
- ANO6 group (ANO6, ANO3, ANO4, ANO5, ANO7, ANO9) ... Phosphatidylserine
- CALR --- LRP1; C1QA/C1QB/C1QC
- C1QA/C1QB/C1QC --- LRP1; SCARF1
- LRP1 --- GULP1
- SCARF1 --- GULP1
- CD47 --- SIRPA group (SIRPA, SIRPD, 103215767 [SIRPA_B1_G], 103215800 [SIRPA_B1_G], 103215816 [SIRPA_B1_G])
- SIRPA group -> PTPN6; PTPN11; SIGLEC10; PECAM1
- SIGLEC10 -> PTPN6; PTPN11
- PECAM1 -> PTPN6
- CD24 --- SIGLEC10
- PECAM1 --- PECAM1
- ITGAV --- ITGB3/ITGB5
- ITGB3/ITGB5 --- PTK2
- PTK2 phosphorylates BCAR1
- BCAR1 --- CRKL/CRK
- CRKL/CRK -> DOCK1 (binding/association)
- ADAM17/ADAM10/ADAM9 -| MERTK
- MEGF10/MEGF11 --- C1QA/C1QB/C1QC; GULP1
- RAB5A/RAB5B/RAB5C --- TGFBRAP1 group (TGFBRAP1, VPS8, VPS11, VPS16, VPS18, VPS33A)
- S-Adenosyl-L-methionine -> DNMT3A
- DNMT3A -| DUSP4 group (DUSP4, DUSP5, DUSP16, DUSP7, DUSP8, DUSP2) (indirect effect)
- DUSP4 group -| MAPK1/MAPK3
- NAD+ -> SIRT1
- SIRT1 -> PBX1
- PBX1 => IL10
- SLC66A1 ... L-Arginine
- VPS11 group (VPS11, VPS16, VPS18, VPS33A, VPS39, VPS41) --- RAB7A/RAB7B
- LIPA -> NR1H3/NR1H2; PPARD/PPARG
- NR1H3/NR1H2 => ALOX15/103242262 [ALOX15]; ABCA1; TGFB1
- PLA2G15 -> PPARD/PPARG

## Genes
- UQCRFS1 (103234417): cytochrome b-c1 complex subunit Rieske [K00411; EC 7.1.1.8]
- ALOX15 (103242192): arachidonate 15-lipoxygenase [K00460; EC 1.13.11.33]
- 103242262: arachidonate 12-lipoxygenase [K00460; EC 1.13.11.33]
- ALOX5 (103215810): arachidonate 5-lipoxygenase [K00461; EC 1.13.11.34]
- LIPA (103216227): lipase A, lysosomal acid type [K01052; EC 3.1.1.13]
- 103248363: caspase-1-like [K01370; EC 3.4.22.36]
- CASP1 (103248365): caspase 1 [K01370; EC 3.4.22.36]
- 103248933: caspase-1-like [K01370; EC 3.4.22.36]
- ARG2 (103229213): arginase 2 [K01476; EC 3.5.3.1]
- ARG1 (103240376): arginase 1 [K01476; EC 3.5.3.1]
- ODC1 (103220822): ornithine decarboxylase 1 [K01581; EC 4.1.1.17]
- CASP3 (103236614): caspase 3 [K02187; EC 3.4.22.56]
- PANX1 (103248248): pannexin 1 [K03443]
- PROS1 (103228523): protein S [K03908]
- C1QA (103225410): complement C1q A chain [K03986]
- C1QB (103225408): complement C1q B chain [K03987]
- C1QC (103225409): complement C1q C chain [K03988]
- CX3CR1 (103221039): C-X3-C motif chemokine receptor 1 [K04192]
- PTGER2 (103228990): prostaglandin E receptor 2 [K04259]
- PTGER4 (103215175): prostaglandin E receptor 4 [K04261]
- P2RY2 (103248010): purinergic receptor P2Y2 [K04269]
- P2RY6 (103248012): pyrimidinergic receptor P2Y6 [K04272]
- S1PR1 (103224354): sphingosine-1-phosphate receptor 1 [K04288]
- P2RY12 (103241467): purinergic receptor P2Y12 [K04298]
- MAP2K1 (103245451): mitogen-activated protein kinase kinase 1 [K04368; EC 2.7.12.2]
- MAP2K2 (103233717): mitogen-activated protein kinase kinase 2 [K04369; EC 2.7.12.2]
- MAPK1 (103222941): mitogen-activated protein kinase 1 [K04371; EC 2.7.11.24]
- MAPK3 (103230532): mitogen-activated protein kinase 3 [K04371; EC 2.7.11.24]
- RAC1 (103246815): ras-related C3 botulinum toxin substrate 1 (rho family, small GTP binding protein Rac1) [K04392]
- CASP7 (103216537): caspase 7 [K04397; EC 3.4.22.60]
- CRKL (103222955): CRK like proto-oncogene, adaptor protein [K04438]
- CRK (103242119): CRK proto-oncogene, adaptor protein [K04438]
- MAPK13 (103221595): mitogen-activated protein kinase 13 [K04441; EC 2.7.11.24]
- MAPK14 (103221596): mitogen-activated protein kinase 14 [K04441; EC 2.7.11.24]
- MAPK11 (103223551): mitogen-activated protein kinase 11 [K04441; EC 2.7.11.24]
- MAPK12 (103223553): mitogen-activated protein kinase 12 [K04441; EC 2.7.11.24]
- MAPKAPK2 (103230194): mitogen-activated protein kinase-activated protein kinase 2 [K04443; EC 2.7.11.1]
- NFATC1 (103244028): nuclear factor of activated T-cells 1 [K04446]
- JAK2 (103219496): Janus kinase 2 [K04447; EC 2.7.10.2]
- DUSP4 (103215558): dual specificity phosphatase 4 [K04459; EC 3.1.3.16, 3.1.3.48]
- DUSP5 (103216504): dual specificity phosphatase 5 [K04459; EC 3.1.3.16, 3.1.3.48]
- DUSP16 (103218643): dual specificity phosphatase 16 [K04459; EC 3.1.3.16, 3.1.3.48]
- DUSP7 (103227714): dual specificity phosphatase 7 [K04459; EC 3.1.3.16, 3.1.3.48]
- DUSP8 (103236522): dual specificity phosphatase 8 [K04459; EC 3.1.3.16, 3.1.3.48]
- DUSP2 (103241063): dual specificity phosphatase 2 [K04459; EC 3.1.3.16, 3.1.3.48]
- PPARD (103221615): peroxisome proliferator activated receptor delta [K04504]
- CAMK2G (103215984): calcium/calmodulin dependent protein kinase II gamma [K04515; EC 2.7.11.17]
- CAMK2B (103226136): calcium/calmodulin dependent protein kinase II beta [K04515; EC 2.7.11.17]
- CAMK2D (103236144): calcium/calmodulin dependent protein kinase II delta [K04515; EC 2.7.11.17]
- CAMK2A (103244792): calcium/calmodulin dependent protein kinase II alpha [K04515; EC 2.7.11.17]
- LRP1 (103238555): LDL receptor related protein 1 [K04550]
- ADGRB1 (103237529): adhesion G protein-coupled receptor B1 [K04596]
- SPHK2 (103234983): sphingosine kinase 2 [K04718; EC 2.7.1.91]
- SPHK1 (103242988): sphingosine kinase 1 [K04718; EC 2.7.1.91]
- EPOR (103233928): erythropoietin receptor [K05079]
- AXL (103234725): AXL receptor tyrosine kinase [K05115; EC 2.7.10.1]
- TYRO3 (103245799): TYRO3 protein tyrosine kinase [K05116; EC 2.7.10.1]
- MERTK (103241373): MER proto-oncogene, tyrosine kinase [K05117; EC 2.7.10.1]
- EPO (103246719): erythropoietin [K05437]
- IL10 (103230190): interleukin 10 [K05443]
- GAS6 (103214855): growth arrest specific 6 [K05464]
- CX3CL1 (103233058): C-X3-C motif chemokine ligand 1 [K05508]
- ABCA1 (103219077): ATP binding cassette subfamily [K05641]
- PTPN6 (103218491): protein tyrosine phosphatase, non-receptor type 6 [K05697; EC 3.1.3.48]
- PTK2 (103237724): protein tyrosine kinase 2 [K05725; EC 2.7.10.2]
- BCAR1 (103233309): BCAR1, Cas family scaffolding protein [K05726]
- ATP2A1 (103230269): ATPase sarcoplasmic/endoplasmic reticulum Ca2+ transporting 1 [K05853; EC 7.2.2.10]
- ATP2A2 (103239106): ATPase sarcoplasmic/endoplasmic reticulum Ca2+ transporting 2 [K05853; EC 7.2.2.10]
- ATP2A3 (103242172): ATPase sarcoplasmic/endoplasmic reticulum Ca2+ transporting 3 [K05853; EC 7.2.2.10]
- CREB1 (103217717): cAMP responsive element binding protein 1 [K05870]
- ADAM17 (103220846): ADAM metallopeptidase domain 17 [K06059; EC 3.4.24.86]
- PLA2G15 (103233241): phospholipase A2 group XV [K06129; EC 3.1.1.5]
- CD36 (103226648): CD36 molecule [K06259]
- CD47 (103228373): CD47 molecule [K06266]
- CD24 (103240638): CD24 molecule [K06469]
- PECAM1 (103243199): platelet and endothelial cell adhesion molecule 1 [K06471]
- ITGAV (103217487): integrin subunit alpha V [K06487]
- ITGB3 (103243277): integrin subunit beta 3 [K06493]
- BSG (103233583): basigin (Ok blood group) [K06535]
- SIRPA (103215732): signal regulatory protein alpha [K06551]
- 103215767: signal-regulatory protein gamma [K06551]
- SIRPD (103215791): signal-regulatory protein beta-1 isoform 3-like [K06551]
- 103215800: signal-regulatory protein beta-1-like [K06551]
- 103215816: signal-regulatory protein beta-1 isoform 3 [K06551]
- ITGB5 (103228149): integrin subunit beta 5 [K06588]
- ADAM10 (103245557): ADAM metallopeptidase domain 10 [K06704; EC 3.4.24.81]
- SIGLEC10 (103235132): sialic acid binding Ig like lectin 10 [K06749]
- ADAM9 (103215658): ADAM metallopeptidase domain 9 [K06834; EC 3.4.24.-]
- PTPN11 (103239151): protein tyrosine phosphatase, non-receptor type 11 [K07293; EC 3.1.3.48]
- SLC2A1 (103224987): solute carrier family 2 member 1 [K07299]
- RAB14 (103218911): RAB14, member RAS oncogene family [K07881]
- RAB5A (103241745): RAB5A, member RAS oncogene family [K07887]
- RAB5B (103238494): RAB5B, member RAS oncogene family [K07888]
- RAB5C (103243420): RAB5C, member RAS oncogene family [K07889]
- RAB7A (103228088): RAB7A, member RAS oncogene family [K07897; EC 3.6.5.2]
- RAB7B (103230208): RAB7B, member RAS oncogene family [K07898]
- RAB17 (103218155): RAB17, member RAS oncogene family [K07909]
- CALR (103234003): calreticulin [K08057]
- SLC16A1 (103224196): solute carrier family 16 member 1 [K08179]
- HIF1A (103229134): hypoxia inducible factor 1 alpha subunit [K08268]
- GPR132 (103229792): G protein-coupled receptor 132 [K08426]
- RXRA (103239669): retinoid X receptor alpha [K08524]
- PPARG (103228027): peroxisome proliferator activated receptor gamma [K08530]
- NR1H2 (103235078): nuclear receptor subfamily 1 group H member 2 [K08535]
- NR1H3 (103236235): nuclear receptor subfamily 1 group H member 3 [K08536]
- CPT1A (103248480): carnitine palmitoyltransferase 1A [K08765; EC 2.3.1.21]
- ARNT (103247208): aryl hydrocarbon receptor nuclear translocator [K09097]
- PBX1 (103230699): PBX homeobox 1 [K09355]
- CEBPB (103244436): CCAAT/enhancer binding protein beta [K10048]
- CH25H (103216226): cholesterol 25-hydroxylase [K10223; EC 1.14.99.38]
- SIRT1 (103216104): sirtuin 1 [K11411; EC 2.3.1.286]
- PTGS2 (103230420): prostaglandin-endoperoxide synthase 2 [K11987; EC 1.14.99.1]
- ELMO1 (103226216): engulfment and cell motility 1 [K12366]
- SGK1 (103240340): serum/glucocorticoid regulated kinase 1 [K13302; EC 2.7.11.1]
- TGFB1 (103234729): transforming growth factor beta 1 [K13375]
- DOCK1 (103216694): dedicator of cytokinesis 1 [K13708]
- ATP8A1 (103246160): ATPase phospholipid transporting 8A1 [K14802; EC 7.6.2.1]
- ATP8A2 (103249035): ATPase phospholipid transporting 8A2 [K14802; EC 7.6.2.1]
- PLA2G6 (103223308): phospholipase A2 group VI [K16343; EC 3.1.1.4]
- THBS1 (103245860): thrombospondin 1 [K16857]
- NFATC2 (103244215): nuclear factor of activated T-cells 2 [K17332]
- NFATC3 (103233238): nuclear factor of activated T-cells 3 [K17333]
- NFATC4 (103228734): nuclear factor of activated T-cells 4 [K17334]
- DNMT3A (103220651): DNA methyltransferase 3 alpha [K17398; EC 2.1.1.37]
- STAB2 (103238972): stabilin 2 [K19013]
- STAB1 (103227737): stabilin 1 [K19020]
- ANO5 (103238810): anoctamin 5 [K19480]
- ANO3 (103238652): anoctamin 3 [K19498]
- ANO4 (103238941): anoctamin 4 [K19499]
- ANO6 (103238192): anoctamin 6 [K19500]
- ANO7 (103218239): anoctamin 7 [K19501]
- ANO9 (103241773): anoctamin 9 [K19503]
- CPT1B (103223575): carnitine palmitoyltransferase 1B [K19523; EC 2.3.1.21]
- CPT1C (103235051): carnitine palmitoyltransferase 1C [K19524; EC 2.3.1.21]
- AGER (103221709): advanced glycosylation end-product specific receptor [K19722]
- TGFBRAP1 (103241183): transforming growth factor beta receptor associated protein 1 [K20177]
- VPS8 (103221119): VPS8, CORVET complex subunit [K20178]
- VPS11 (103248617): VPS11, CORVET/HOPS core subunit [K20179]
- VPS16 (103247047): VPS16, CORVET/HOPS core subunit [K20180]
- VPS18 (103245809): VPS18, CORVET/HOPS core subunit [K20181]
- VPS33A (103239305): VPS33A, CORVET/HOPS core subunit [K20182]
- VPS39 (103246099): VPS39, HOPS complex subunit [K20183]
- VPS41 (103226195): VPS41, HOPS complex subunit [K20184]
- HAVCR1 (103244857): hepatitis [K20413]
- HAVCR2 (103244859): hepatitis A virus cellular receptor 2 [K20414]
- GULP1 (103217496): GULP, engulfment adaptor PTB domain containing 1 [K23285]
- SLC66A1 (103225479): PQ loop repeat containing 2 [K23678]
- MEGF10 (103244456): multiple EGF like domains 10 [K24068]
- MEGF11 (103245454): multiple EGF like domains 11 [K24068]
- SCARF1 (103242108): scavenger receptor class F member 1 [K24318]
- XKR6 (103215338): XK-related protein 4/6/7 [K26811]
- XKR4 (103236815): XK-related protein 4/6/7 [K26811]
- XKR7 (103248151): XK-related protein 4/6/7 [K26811]
- XKR9 (103236950): XK-related protein 9 [K26814]
- ATP11A (103214821): ATPase phospholipid transporting 11A [K26934; EC 7.6.2.1]
- ATP11B (103221172): ATPase phospholipid transporting 11B (putative) [K26934; EC 7.6.2.1]
- ATP11C (103232668): ATPase phospholipid transporting 11C [K26934; EC 7.6.2.1]
- 103228458: cell cycle control protein 50 [K26935]
- TMEM30B (103229124): cell cycle control protein 50 [K26935]
- CDC50A (103243884): cell cycle control protein 50 [K26935]
- TIMD4 (103244856): T-cell immunoglobulin and mucin domain-containing protein 4 [K26936]
